Organism: Miscanthus sinensis
Source: MapMan bin assignment (PLAZA 5.0)

Genes assigned to this bin (2):
- Misin05G144300
- Misin06G131900

MapMan bin: Coenzyme metabolism > prenylquinone biosynthesis > accessory protein activities > ABC1-type kinase (COQ8)
Identifier: 7.8.5.2
Parent bin: Coenzyme metabolism > prenylquinone biosynthesis > accessory protein activities
